# Protein homeostasis > protein storage > seed storage protein activities > 2S globulin

Organism: Glycine max
Source: MapMan bin assignment (MapMan store resource 533)

Genes assigned to this bin (15):
- glyma.03g024200
- glyma.03g024300
- glyma.03g024400
- glyma.u033800
- LOC100776259 (ruBisCO-associated protein)
- LOC100784897 (chitinase 1)
- LOC100785788 (ruBisCO-associated protein)
- LOC100793190 (ruBisCO-associated protein)
- LOC100795238 (chitinase 2)
- LOC100796357 (ruBisCO-associated protein)
- LOC100799179 (ruBisCO-associated protein)
- LOC100803799 (ruBisCO-associated protein)
- LOC100819164 (chitinase 2)
- LOC100819702 (ruBisCO-associated protein)
- LOC547969 (ruBisCO-associated protein)

Identifier: 19.5.1.2
Parent bin: Protein homeostasis > protein storage > seed storage protein activities
